One subsystem of 1192864.20 (emmamglass/ProbioticsAndWomensHealth), a genome-scale metabolic model of Leptospira mayottensis 200901116: 19 reactions and 23 genes.
The model file names no subsystems; reactions are grouped by the subsystem or pathway that their identifiers have in BiGG, VMH, KEGG or MetaCyc, so a group may be only a fragment of its pathway.
Gene identifiers with a prefix, such as ant:Arnit_0892, appear to be sequence matches in KEGG and can belong to other species.

reaction | equation | compartment | EC | gene rule | PMID
Udp-2,3-Diacylglucosamine Pyrophosphatase | UDP-2,3-bis(3-hydroxytetradecanoyl)glucosamine + H2O → Lipid X + 2 H+ + UMP | cytosol | 3.6.1.54 | ant:Arnit_0892 | -
Udp-2,3-Bis(3-Hydroxytetradecanoyl)Glucosamine:2,3-Bis-(3-Hydroxytetradecanoyl)-Alpha-D-Glucosaminyl-1-Phosphate 2,3-Bis(3-Hydroxytetradecanoyl)-Glucosaminyltransferase | UDP-2,3-bis(3-hydroxytetradecanoyl)glucosamine + Lipid X ⇌ Lipid A disaccharide + UDP | cytosol | 2.4.1.182 | lmay:DPV73_00555 or hmc:HYPMC_2860 | -
Lipid-A 4'-Kinase | Lipid A disaccharide + ATP ⇌ Lipid IV(A) + ADP + H+ | cytosol | 2.7.1.130 | paeu:BN889_03330 or lmay:DPV73_07410 | -
Cmp-3-Deoxy-D-Manno-Oct-2-Ulosonate:Lipid Iva 3-Deoxy-D-Manno-Oct-2-Ulosonate Transferase | CMP-KDO + Lipid IV(A) ⇌ KDO-lipid IV(A) + CMP + H+ | cytosol | 2.4.99.12 | abg:Asbog_01676 or lmay:DPV73_16805 or hhl:Halha_2401 | -
Cmp-3-Deoxy-D-Manno-Oct-2-Ulosonate:(Kdo)-Lipid Iva 3-Deoxy-D-Manno-Oct-2-Ulosonate Transferase | KDO-lipid IV(A) + CMP-KDO ⇌ kdo2-lipid iva + CMP + H+ | cytosol | 2.4.99.13 | abg:Asbog_01676 or lmay:DPV73_16805 or hhl:Halha_2401 | -
LAUROYLACYLTRAN-RXN | kdo2-lipid iva + Dodecanoyl-ACP ⇌ Lauroyl-KDO2-lipid IV(A) + ACP | cytosol | 2.3.1.-, 2.3.1.241 | lmay:DPV73_04225 | -
Endotoxin Synthesis (myristoyl transferase) | kdo2-lipid a + ACP ⇌ Lauroyl-KDO2-lipid IV(A) + Myristoyl-ACP | cytosol | 2.3.1.- | - | -
(R)-3-Hydroxytetradecanoly-[Acyl-Carrier-Protein]:Udp-N-Acetyl-Glucosamine 3-O-(3-Hydroxytetradecanoyl)Transferase | UDP-N-acetylglucosamine + H+ + HMA ⇌ UDP-3-O-(beta-hydroxymyristoyl)-N-acetylglucosamine + ACP | cytosol | 2.3.1.129 | mbd:MEBOL_006008 or lmay:DPV73_03115 | -
LpxC deacetylase | H2O + UDP-3-O-(beta-hydroxymyristoyl)-N-acetylglucosamine ⇌ Acetate + UDP-3-O-(beta-hydroxymyristoyl)-D-glucosamine | cytosol | 3.5.1.108 | lmay:DPV73_14435 | -
(3R)-3-Hydroxymyristoyl-[Acyl-Carrier Protein]:Udp-3-O-[(3R)-3-Hydroxymyristoyl]-Alpha-D-Glucosamine N-Acetyltransferase | UDP-2,3-bis(3-hydroxytetradecanoyl)glucosamine + ACP ⇌ UDP-3-O-(beta-hydroxymyristoyl)-D-glucosamine + HMA | cytosol | 2.3.1.191 | lmay:DPV73_02920 or lmay:DPV73_05600 | -
sedoheptulose 7-phosphate isomerase | Sedoheptulose7-phosphate ⇌ D-Glycero-D-manno-heptose7-phosphate | cytosol | 5.3.1.28 | lmay:DPV73_13465 or lbj:LBJ_1142 | -
D-glycero-D-manno-heptose 7-phosphate kinase | ATP + D-Glycero-D-manno-heptose7-phosphate ⇌ D-Glycero-D-manno-heptose1-7-bisphosphate + ADP + H+ | cytosol | 2.7.1.167 | lmay:DPV73_14880 | -
D-Glycero-Beta-D-Manno-Heptose 1,7-Bisphosphate 7-Phosphohydrolase | H2O + D-Glycero-D-manno-heptose1-7-bisphosphate ⇌ Phosphate + D-Glycero-D-manno-heptose1-phosphate | cytosol | 3.1.3.82 | - | -
D-glycero-D-manno-hepose 1-phosphate adenyltransferase | D-Glycero-D-manno-heptose1-phosphate + ATP → ADP-D-glycero-D-manno-heptose + PPi | cytosol | 2.7.7.70 | lmay:DPV73_14875 or lmay:DPV73_14880 | -
ADP-D-glycero-D-manno-heptose 6-epimerase | ADP-D-glycero-D-manno-heptose ⇌ ADP-L-glycero-D-manno-heptose | cytosol | 5.1.3.20 | lmay:DPV73_14520 | -
D-glycero-alpha-D-manno-heptose 7-phosphate aldose-ketose-isomerase | Sedoheptulose7-phosphate ⇌ (5R)-5-[(1R)-1-hydroxy-2-(phosphonatooxy)ethyl]-alpha-D-lyxopyranose | cytosol | 5.3.1.28 | lmay:DPV73_13465 or lbj:LBJ_1142 | -
2-Dehydro-3-deoxy-D-octonate-8-phosphate | H2O + Phosphoenolpyruvate + D-Arabinose5-phosphate → 3-Deoxy-D-manno-octulosonate8-phosphate + Phosphate | cytosol | 2.5.1.55, 4.1.2.16 | lmay:DPV73_14865 | -
3-Deoxy-D-manno-octulosonate-8-phosphate 8-phosphohydrolase | H2O + 3-Deoxy-D-manno-octulosonate8-phosphate → Phosphate + KDO | cytosol | 3.1.3.45 | - | -
CTP:3-deoxy-D-manno-octulosonate cytidylyltransferase | KDO + CTP → CMP-KDO + PPi + H+ | cytosol | 2.7.7.38 | lyj:FKV23_08795 or lmay:DPV73_03505 or lwl:FHG68_08380 | -

Genes: mbd:MEBOL_006008, lmay:DPV73_03115, paeu:BN889_03330, lmay:DPV73_07410, lmay:DPV73_04225, ant:Arnit_0892, lmay:DPV73_00555, hmc:HYPMC_2860, lmay:DPV73_13465, lbj:LBJ_1142, lmay:DPV73_14875, lmay:DPV73_14880, lmay:DPV73_02920, lmay:DPV73_05600, lyj:FKV23_08795, lmay:DPV73_03505, lwl:FHG68_08380, abg:Asbog_01676, lmay:DPV73_16805, hhl:Halha_2401, lmay:DPV73_14435, lmay:DPV73_14865, lmay:DPV73_14520

Subsystem: Lipopolysaccharide biosynthesis